L-lysine degradation via saccharopine pathway in Paracoccus litorisediminis

Class: Amino-acid degradation. Proteins placed by automatic annotation (unreviewed entries).

Sub-pathway: glutaryl-CoA from L-lysine
Step 6 of 6: dihydrolipoyllysine-residue succinyltransferase (EC 2.3.1.61). Genes: odhB (GL300_04145, A0A844HHG9)
  N(6)-[(R)-dihydrolipoyl]-L-lysyl-[protein] + succinyl-CoA = N(6)-[(R)-S(8)-succinyldihydrolipoyl]-L-lysyl-[protein] + CoA [RHEA:15213]
